MapMan bin: Coenzyme metabolism > chlorophyll metabolism > chlorophyll biosynthesis > protochlorophyllide oxidoreductase (POR) activities > light-independent POR complex > component CHL-N
Species: Marchantia polymorpha
Database: MapMan bin assignment (MapMan store resource 538)
Identifier: 7.13.1.4.3.3
Parent bin: Coenzyme metabolism > chlorophyll metabolism > chlorophyll biosynthesis > protochlorophyllide oxidoreductase (POR) activities > light-independent POR complex

Genes assigned to this bin (1):
- yp_009479675.1
